Organism: Carex littledalei. Proteins placed by automatic annotation (unreviewed entries).

Member: deoxyhypusine monooxygenase (EC 1.14.99.29). Genes: FCM35_KLT00894 (A0A833RE23)
  [eIF5A protein]-deoxyhypusine + AH2 + O2 = [eIF5A protein]-hypusine + A + H2O [RHEA:14101]

Pathway: eIF5A hypusination (protein modification) in Carex littledalei.
